Coenzyme A biosynthesis in Mesobacillus foraminis

Class: Cofactor biosynthesis. Proteins placed by automatic annotation (unreviewed entries).

Sub-pathway: CoA from (R)-pantothenate
Step 1 of 5: pantothenate kinase (EC 2.7.1.33). Genes: coaX (EV146_12613, A0A4R2AWH4)
  (R)-pantothenate + ATP = (R)-4'-phosphopantothenate + ADP + H(+) [RHEA:16373]
Step 3 of 5: phosphopantothenoylcysteine decarboxylase (EC 4.1.1.36); phosphopantothenate--cysteine ligase (CTP) (EC 6.3.2.5). Genes: coaBC (EV146_105329, A0A4R2BFC2)
  N-[(R)-4-phosphopantothenoyl]-L-cysteine + H(+) = (R)-4'-phosphopantetheine + CO2 [RHEA:16793]
  (R)-4'-phosphopantothenate + L-cysteine + CTP = N-[(R)-4-phosphopantothenoyl]-L-cysteine + CMP + diphosphate + H(+) [RHEA:19397]
Step 4 of 5: pantetheine-phosphate adenylyltransferase (EC 2.7.7.3). Genes: coaD (EV146_105393, A0A4R2BFH4)
  (R)-4'-phosphopantetheine + ATP + H(+) = 3'-dephospho-CoA + diphosphate [RHEA:19801]
Step 5 of 5: dephospho-CoA kinase (EC 2.7.1.24). Genes: coaE (EV146_107166, A0A4R2BC28)
  3'-dephospho-CoA + ATP = ADP + CoA + H(+) [RHEA:18245]
